UDP-alpha-D-glucuronate biosynthesis in Nostoc sphaeroides CCNUC1

Class: Nucleotide-sugar biosynthesis. Proteins placed by automatic annotation (unreviewed entries).

Sub-pathway: UDP-alpha-D-glucuronate from UDP-alpha-D-glucose
Step 1 of 1: UDP-glucose 6-dehydrogenase (EC 1.1.1.22). Genes: GXM_00034 (A0A5P8VQL9), GXM_00154 (A0A5P8VQX8)
  UDP-alpha-D-glucose + 2 NAD(+) + H2O = UDP-alpha-D-glucuronate + 2 NADH + 3 H(+) [RHEA:23596]
